A KEGG organism pathway
Organism: Deinococcus metallilatus (Prokaryotes > Bacteria > Deinococcota > Deinococcus)
Derived from the reference map by orthology, which does not show that the pathway is active here.

[Reaction sequence 1]
(1) D-Glucose 1-phosphate => dTDP-glucose. dTTP + D-Glucose 1-phosphate <=> Diphosphate + dTDP-glucose (R02328, EC 2.7.7.24). Catalysed by glucose-1-phosphate thymidylyltransferase: rfbA (E5F05_01550), E5F05_07300, E5F05_07580.
(2) dTDP-glucose => dTDP-4-oxo-6-deoxy-D-glucose. dTDP-glucose <=> dTDP-4-oxo-6-deoxy-D-glucose + H2O (R06513, EC 4.2.1.46). Catalysed by dTDP-glucose 4,6-dehydratase: rfbB (E5F05_01545).
(3) dTDP-4-oxo-6-deoxy-D-glucose <=> dTDP-4-dehydro-beta-L-rhamnose (R06514, EC 5.1.3.13). Catalysed by dTDP-4-dehydrorhamnose 3,5-epimerase: E5F05_01555, rfbC (E5F05_17455).
(4) dTDP-4-dehydro-beta-L-rhamnose => dTDP-L-rhamnose. dTDP-L-rhamnose + NADP+ <=> dTDP-4-dehydro-beta-L-rhamnose + NADPH + H+ (R02777, EC 1.1.1.133). Catalysed by dTDP-4-dehydrorhamnose reductase: E5F05_01560.

[Reaction sequence 2 (genes listed for only part of it)]
(1) Sedoheptulose 7-phosphate => D-glycero-beta-D-manno-Heptose 7-phosphate. Reaction R05645. No gene is listed for this step.
(2) D-glycero-beta-D-manno-Heptose 7-phosphate => D-glycero-beta-D-manno-Heptose 1,7-bisphosphate. ATP + D-glycero-beta-D-manno-Heptose 7-phosphate <=> ADP + D-glycero-beta-D-manno-Heptose 1,7-bisphosphate (R05646, EC 2.7.1.167). Catalysed by D-beta-D-heptose 7-phosphate kinase / D-beta-D-heptose 1-phosphate adenosyltransferase: rfaE2 (E5F05_03815).
(3) D-glycero-beta-D-manno-Heptose 1,7-bisphosphate => D-glycero-beta-D-manno-Heptose 1-phosphate. D-glycero-beta-D-manno-Heptose 1,7-bisphosphate + H2O <=> D-glycero-beta-D-manno-Heptose 1-phosphate + Orthophosphate (R05647, EC 3.1.3.82). Catalysed by D-glycero-D-manno-heptose 1,7-bisphosphate phosphatase: E5F05_03810.
(4) D-glycero-beta-D-manno-Heptose 1-phosphate => ADP-D-glycero-beta-D-manno-heptose. ATP + D-glycero-beta-D-manno-Heptose 1-phosphate <=> Diphosphate + ADP-D-glycero-beta-D-manno-heptose (R05644, EC 2.7.7.70). Catalysed by D-beta-D-heptose 7-phosphate kinase / D-beta-D-heptose 1-phosphate adenosyltransferase: rfaE2.
(5) ADP-D-glycero-beta-D-manno-heptose => ADP-L-glycero-beta-D-manno-heptose. Reaction R05176. No gene is listed for this step.

[Further reactions]
- N-Acetyl-D-mannosamine => N-Acetyl-D-mannosamine 6-phosphate. ATP + N-Acetyl-D-mannosamine <=> ADP + N-Acetyl-D-mannosamine 6-phosphate (R02705, EC 2.7.1.60). Catalysed by N-acylmannosamine kinase: E5F05_01155, E5F05_13960.
- D-Glucose 1-phosphate <=> CDP-glucose. CTP + D-Glucose 1-phosphate <=> Diphosphate + CDP-glucose (R00956, EC 2.7.7.33). Catalysed by glucose-1-phosphate cytidylyltransferase: rfbF (E5F05_17440).
- D-glycero-alpha-D-manno-Heptose 1,7-bisphosphate => D-glycero-alpha-D-manno-Heptose 1-phosphate. D-glycero-alpha-D-manno-Heptose 1,7-bisphosphate + H2O <=> D-glycero-alpha-D-manno-Heptose 1-phosphate + Orthophosphate (R09771, EC 3.1.3.83). Catalysed by D-glycero-D-manno-heptose 1,7-bisphosphate phosphatase: E5F05_03810.
- UDP-N-acetyl-alpha-D-glucosamine <=> UDP-N-acetyl-D-mannosamine (R00420, EC 5.1.3.14). Catalysed by UDP-N-acetylglucosamine 2-epimerase (non-hydrolysing): E5F05_11695.
- D-Mannose 1-phosphate <=> GDP-mannose. GTP + D-Mannose 1-phosphate <=> Diphosphate + GDP-mannose (R00885, EC 2.7.7.13). Catalysed by mannose-1-phosphate guanylyltransferase: E5F05_07585.
- N-Acetyl-alpha-D-glucosamine 1-phosphate => UDP-N-acetyl-alpha-D-glucosamine. UTP + N-Acetyl-alpha-D-glucosamine 1-phosphate <=> Diphosphate + UDP-N-acetyl-alpha-D-glucosamine (R00416, EC 2.7.7.23). Catalysed by bifunctional UDP-N-acetylglucosamine pyrophosphorylase / glucosamine-1-phosphate N-acetyltransferase: glmU (E5F05_08580).

The pathway described above: O-Antigen nucleotide sugar biosynthesis - Deinococcus metallilatus
KEGG pathway dmb00541
Class: Metabolism > Glycan biosynthesis and metabolism

[Modules complete in this genome]
- dTDP-L-Rha biosynthesis, Glc-1P => dTDP-L-Rha (M00793)
